# RNA processing > RNA 3'-end processing > mRNA polyadenylation > Cleavage and Polyadenylation Specificity Factor (CPSF) complex > component Fip1

Organism: Utricularia gibba
Source: MapMan bin assignment (PLAZA 5.0)

Genes assigned to this bin (1):
- unitig_0.g2698

Identifier: 16.3.1.2.6
Parent bin: RNA processing > RNA 3'-end processing > mRNA polyadenylation > Cleavage and Polyadenylation Specificity Factor (CPSF) complex
